Organism: Solobacterium moorei F0204. Proteins placed by automatic annotation (unreviewed entries).

Sub-pathway: FAD from FMN
Step 1 of 1: FAD synthase (EC 2.7.7.2); riboflavin kinase (EC 2.7.1.26). Genes: ribF (HMPREF9430_01633, E7MQA8)
  FMN + ATP + H(+) = FAD + diphosphate [RHEA:17237]
  riboflavin + ATP = FMN + ADP + H(+) [RHEA:14357]

Pathway: FAD biosynthesis (cofactor biosynthesis) in Solobacterium moorei F0204.
